L-tryptophan biosynthesis in Acinetobacter tjernbergiae DSM 14971 = CIP 107465

Class: Amino-acid biosynthesis. Proteins placed by automatic annotation (unreviewed entries).

Sub-pathway: L-tryptophan from chorismate
Step 1 of 5: anthranilate synthase (EC 4.1.3.27). Genes: trpE (F990_01498, V2W771)
  chorismate + L-glutamine = anthranilate + pyruvate + L-glutamate + H(+) [RHEA:21732]
Step 2 of 5: anthranilate phosphoribosyltransferase (EC 2.4.2.18). Genes: trpD (F990_02858, V2UZT7)
  N-(5-phospho-beta-D-ribosyl)anthranilate + diphosphate = 5-phospho-alpha-D-ribose 1-diphosphate + anthranilate [RHEA:11768]
Step 3 of 5: phosphoribosylanthranilate isomerase (EC 5.3.1.24). Genes: trpF (F990_00848, V2V7F3)
  N-(5-phospho-beta-D-ribosyl)anthranilate = 1-(2-carboxyphenylamino)-1-deoxy-D-ribulose 5-phosphate [RHEA:21540]
Step 4 of 5: indole-3-glycerol-phosphate synthase (EC 4.1.1.48). Genes: trpC (F990_02859, V2UZX6)
  1-(2-carboxyphenylamino)-1-deoxy-D-ribulose 5-phosphate + H(+) = (1S,2R)-1-C-(indol-3-yl)glycerol 3-phosphate + CO2 + H2O [RHEA:23476]
Step 5 of 5: tryptophan synthase (EC 4.2.1.20). Genes: trpB (F990_01084, V2UNN8), trpB (F990_00849, V2V3H3), trpA (F990_00856, V2W9X8)
  (1S,2R)-1-C-(indol-3-yl)glycerol 3-phosphate + L-serine = D-glyceraldehyde 3-phosphate + L-tryptophan + H2O [RHEA:10532]
